cholesterol degradation to androstenedione I (cholesterol oxidase) in Corynebacterium pseudopelargi
Subsystem of Corynebacterium-Pseudopelargi (paromita98/RECONSTRUCTION-OF-GENOME-SCALE-METABOLIC-MODEL), a genome-scale metabolic model of Corynebacterium pseudopelargi. It holds 20 reactions.

1. butanoyl-CoA:acetyl-CoA C-butanoyltransferase (rxn00874_c0), EC 2.3.1.16, 2.3.1.9
   Acetyl-CoA + Butyryl-CoA ⇌ CoA + 3-Oxohexanoyl-CoA  (cytosol)
   KEGG R01177; MetaNetX MNXR95196

2. (S)-Hydroxyhexanoyl-CoA:NAD+ oxidoreductase (rxn03249_c0), EC 1.1.1.35
   NAD + (S)-Hydroxyhexanoyl-CoA ⇌ H+ + NADH + 3-Oxohexanoyl-CoA  (cytosol)
   KEGG R04748; MetaNetX MNXR100543

3. (S)-3-Hydroxybutanoyl-CoA:NAD+ oxidoreductase (rxn01451_c0), EC 1.1.1.35
   NAD + (S)-3-Hydroxybutyryl-CoA ⇌ H+ + NADH + Acetoacetyl-CoA  (cytosol)
   KEGG R01975; MetaNetX MNXR100541

4. (S)-3-Hydroxyhexadecanoyl-CoA:NAD+ oxidoreductase (rxn03239_c0), EC 1.1.1.35
   NAD + (S)-3-Hydroxyhexadecanoyl-CoA ⇌ H+ + NADH + 3-Oxopalmitoyl-CoA  (cytosol)
   KEGG R04737; MetaNetX MNXR100548

5. (S)-3-Hydroxydodecanoyl-CoA:NAD+ oxidoreductase (rxn03242_c0), EC 1.1.1.35
   NAD + (S)-3-Hydroxydodecanoyl-CoA ⇌ H+ + NADH + 3-Oxododecanoyl-CoA  (cytosol)
   KEGG R04741; MetaNetX MNXR100546

6. (S)-Hydroxydecanoyl-CoA:NAD+ oxidoreductase (rxn03244_c0), EC 1.1.1.35
   NAD + (S)-Hydroxydecanoyl-CoA ⇌ H+ + NADH + 3-Oxodecanoyl-CoA  (cytosol)
   KEGG R04743; MetaNetX MNXR100545

7. (S)-Hydroxyoctanoyl-CoA:NAD+ oxidoreductase (rxn03246_c0), EC 1.1.1.35
   NAD + (S)-Hydroxyoctanoyl-CoA ⇌ H+ + NADH + 3-Oxooctanoyl-CoA  (cytosol)
   KEGG R04745; MetaNetX MNXR100544

8. 3alpha,7alpha,24-trihydroxy-5beta-cholestanoyl-CoA:NAD+ oxidoreductase (rxn03287_c0), EC 1.1.1.35
   NAD + 3alpha,7alpha,24-Trihydroxy-5beta-cholestanoyl-CoA ⇌ H+ + NADH + 3alpha,7alpha-Dihydroxy-5beta-24-oxocholestanoyl-CoA  (cytosol)
   KEGG R04810; MetaNetX MNXR109134

9. 3alpha,7alpha,12alpha,24-tetrahydroxy-5beta-cholestanoyl-CoA:NAD+ oxidoreductase (rxn03289_c0), EC 1.1.1.35
   NAD + 3alpha,7alpha,12alpha,24-Tetrahydroxy-5beta-cholestanoyl-CoA ⇌ H+ + NADH + 3alpha,7alpha,12alpha-Trihydroxy-5beta-24-oxocholestanoyl-CoA  (cytosol)
   KEGG R04812; MetaNetX MNXR109136

10. 3alpha,7alpha,12alpha,24-tetrahydroxy-5beta-cholestanoyl-CoA:NAD+ oxidoreductase (rxn15495_c0), EC 1.1.1.35
   NAD + (24R,25R)-3alpha,7alpha,12alpha,24-Tetrahydroxy-5beta-cholestan-26- oyl-CoA ⇌ H+ + NADH + 3alpha,7alpha,12alpha-Trihydroxy-5beta-24-oxocholestanoyl-CoA  (cytosol)

11. (3S)-3-Hydroxyacyl-CoA:NAD+ oxidoreductase (rxn03860_c0), EC 1.1.1.35
   NAD + (Hydroxymethylphenyl)succinyl-CoA ⇌ H+ + NADH + Benzoylsuccinyl-CoA  (cytosol)
   KEGG R05575; MetaNetX MNXR109693

12. (S)-3-hydroxyacyl-CoA:NAD+ oxidoreductase (rxn04750_c0), EC 1.1.1.35
   H+ + NADH + 3-Oxoadipyl-CoA → NAD + (3S)-3-Hydroxyadipyl-CoA  (cytosol)
   KEGG R06941; MetaNetX MNXR100555

13. (3S)-3-Hydroxyacyl-CoA:NAD+ oxidoreductase (rxn06037_c0), EC 1.1.1.35
   NAD + (S)-3-Hydroxyacyl-CoA ⇌ H+ + NADH + 3-Oxoacyl-CoA  (cytosol)
   KEGG R01778; MetaNetX MNXR100551

14. (S)-3-Hydroxytetradecanoyl-CoA:NAD+ oxidoreductase (rxn06777_c0), EC 1.1.1.35
   H+ + NADH + 3-Oxotetradecanoyl-CoA → NAD + (S)-3-Hydroxytetradecanoyl-CoA  (cytosol)
   KEGG R04739; MetaNetX MNXR100547

15. rxn07680 (rxn07680_c0), EC 1.1.1.35
   NAD + 3-Hydroxy-OPC8-CoA ⇌ H+ + NADH + 3-Oxo-OPC8-CoA  (cytosol)
   KEGG R07890; MetaNetX MNXR111473

16. rxn07684 (rxn07684_c0), EC 1.1.1.35
   NAD + 3-Hydroxy-OPC6-CoA ⇌ H+ + NADH + 3-Oxo-OPC6-CoA  (cytosol)
   KEGG R07894; MetaNetX MNXR111477

17. rxn07688 (rxn07688_c0), EC 1.1.1.35
   NAD + 3-Hydroxy-OPC4-CoA ⇌ H+ + NADH + 3-Oxo-OPC4-CoA  (cytosol)
   KEGG R07898; MetaNetX MNXR111481

18. 3-hydroxy-5-methylhex-4-enoyl-CoA:NAD+ oxidoreductase (rxn07883_c0), EC 1.1.1.35
   NAD + 3-Hydroxy-5-methylhex-4-enoyl-CoA ⇌ H+ + NADH + 5-Methyl-3-oxo-4-hexenoyl-CoA  (cytosol)
   KEGG R08094; MetaNetX MNXR111673

19. 3-hydroxyacyl-CoA dehydrogenase (3-oxooctadecanoyl-CoA) (rxn08700_c0), EC 1.1.1.35
   NAD + (S)-3-Hydroxyoctadecanoyl-CoA → H+ + NADH + 3-Oxostearoyl-CoA  (cytosol)

20. 3-Hydroxy-2-methylpropanoate:NAD+ oxidoreductase (rxn15510_c0), EC 1.1.1.35
   NAD + (2R)-3-hydroxy-2-methylpropanoate ⇌ H+ + NADH + (2S)-2-methyl-3-oxopropanoate  (cytosol)